Secondary metabolism > terpenoids > terpene biosynthesis
Selaginella moellendorffii, MapMan bin assignment (PLAZA 5.0)

Identifier: 9.1.4
Parent bin: Secondary metabolism > terpenoids
Child terms with annotated genes: Secondary metabolism > terpenoids > terpene biosynthesis > isopentenyl phosphate kinase (1); Secondary metabolism > terpenoids > terpene biosynthesis > mono-/sesquiterpene-/diterpene synthase (1); Secondary metabolism > terpenoids > terpene biosynthesis > triterpenoid synthase (4)

Secondary metabolism > terpenoids > terpene biosynthesis > isopentenyl phosphate kinase (1):
- SMO116G0352

Secondary metabolism > terpenoids > terpene biosynthesis > mono-/sesquiterpene-/diterpene synthase (1):
SMO198G0112

Secondary metabolism > terpenoids > terpene biosynthesis > triterpenoid synthase (4):
SMO002G0015, SMO356G0245, SMO356G0651, SMO002G0017
